Alpha-ribazole biosynthesis in Mycobacterium longobardum

Class: Nucleoside biosynthesis. Proteins placed by automatic annotation (unreviewed entries).

Sub-pathway: alpha-ribazole from 5,6-dimethylbenzimidazole
Step 1 of 2: nicotinate-nucleotide--dimethylbenzimidazole phosphoribosyltransferase (EC 2.4.2.21). Genes: cobT (AWC16_08135, A0A1X1YMM9)
  5,6-dimethylbenzimidazole + nicotinate beta-D-ribonucleotide = alpha-ribazole 5'-phosphate + nicotinate + H(+) [RHEA:11196]
